Transport in Psychrobacter glaciei (part 1 of 2)
Subsystem of Psychrobacter_glaciei_A27_bc71_testmultiplegenomes (TheMEMOLab/SalmonMicrobialGenomeAtlas_SMGA), a genome-scale metabolic model of Psychrobacter glaciei. It holds 114 reactions and 140 genes.
The model file names no subsystems; reactions are grouped by the subsystem or pathway that their identifiers have in BiGG, VMH, KEGG or MetaCyc, so a group may be only a fragment of its pathway.

1. phosphate transporting ATPase (R_rxn05145), EC 3.6.3.27, 3.A.1.7.-, 7.3.2.1
   ATP [cytosol] + H2O [cytosol] + Phosphate [extracellular space] => H+ [cytosol] + ADP [cytosol] + 2 Phosphate [cytosol]
   Genes: Psychrobacter_glaciei_A27_bc71__testmultiplegenomes.RAST.CDS.283 or Psychrobacter_glaciei_A27_bc71__testmultiplegenomes.RAST.CDS.284 or Psychrobacter_glaciei_A27_bc71__testmultiplegenomes.RAST.CDS.286 or Psychrobacter_glaciei_A27_bc71__testmultiplegenomes.RAST.CDS.285

2. Heme transport via ABC system (R_rxn05148)
   ATP [cytosol] + H2O [cytosol] + Protoheme [extracellular space] => H+ [cytosol] + ADP [cytosol] + Phosphate [cytosol] + Protoheme [cytosol]
   Genes: Psychrobacter_glaciei_A27_bc71__testmultiplegenomes.RAST.CDS.2741 or Psychrobacter_glaciei_A27_bc71__testmultiplegenomes.RAST.CDS.2740 or Psychrobacter_glaciei_A27_bc71__testmultiplegenomes.RAST.CDS.2742 or Psychrobacter_glaciei_A27_bc71__testmultiplegenomes.RAST.CDS.2739

3. zinc transport via ABC system (R_rxn05150), EC 3.A.1.15.-, 7.2.2.s
   ATP [cytosol] + H2O [cytosol] + Zinc [extracellular space] => H+ [cytosol] + ADP [cytosol] + Phosphate [cytosol] + Zinc [cytosol]
   Genes: Psychrobacter_glaciei_A27_bc71__testmultiplegenomes.RAST.CDS.2995 or Psychrobacter_glaciei_A27_bc71__testmultiplegenomes.RAST.CDS.2998 or Psychrobacter_glaciei_A27_bc71__testmultiplegenomes.RAST.CDS.2997

4. ATP phosphohydrolase polar amino acid importing (R_rxn05152), EC 3.6.3.21
   ATP [cytosol] + H2O [cytosol] + L-Aspartate [extracellular space] => H+ [cytosol] + ADP [cytosol] + Phosphate [cytosol] + L-Aspartate [cytosol]
   Genes: Psychrobacter_glaciei_A27_bc71__testmultiplegenomes.RAST.CDS.611 or Psychrobacter_glaciei_A27_bc71__testmultiplegenomes.RAST.CDS.609 or Psychrobacter_glaciei_A27_bc71__testmultiplegenomes.RAST.CDS.610 or Psychrobacter_glaciei_A27_bc71__testmultiplegenomes.RAST.CDS.608

5. TRANS RXNBWI 115637cemaizeexpL ASPARTATE (R_rxn05217)
   L-Aspartate [extracellular space] + H+ [extracellular space] <=> H+ [cytosol] + L-Aspartate [cytosol]
   Genes: Psychrobacter_glaciei_A27_bc71__testmultiplegenomes.RAST.CDS.2750

6. sulfate transporting ATPase (R_rxn05153), EC 3.6.3.25
   ATP [cytosol] + H2O [cytosol] + Sulfate [extracellular space] => H+ [cytosol] + ADP [cytosol] + Phosphate [cytosol] + Sulfate [cytosol]
   Genes: Psychrobacter_glaciei_A27_bc71__testmultiplegenomes.RAST.CDS.1828 and Psychrobacter_glaciei_A27_bc71__testmultiplegenomes.RAST.CDS.1827 and (Psychrobacter_glaciei_A27_bc71__testmultiplegenomes.RAST.CDS.1830 or Psychrobacter_glaciei_A27_bc71__testmultiplegenomes.RAST.CDS.1829) and Psychrobacter_glaciei_A27_bc71__testmultiplegenomes.RAST.CDS.1826

7. sulfate transport in via proton symport (R_rxn05651), EC 2.A.53.-.-
   H+ [extracellular space] + Sulfate [extracellular space] <=> H+ [cytosol] + Sulfate [cytosol]
   Genes: Psychrobacter_glaciei_A27_bc71__testmultiplegenomes.RAST.CDS.3008 or Psychrobacter_glaciei_A27_bc71__testmultiplegenomes.RAST.CDS.2697

8. Urea ABC transport (R_rxn05157)
   ATP [cytosol] + H2O [cytosol] + Urea [extracellular space] => H+ [cytosol] + ADP [cytosol] + Phosphate [cytosol] + Urea [cytosol]
   Genes: Psychrobacter_glaciei_A27_bc71__testmultiplegenomes.RAST.CDS.1693 or Psychrobacter_glaciei_A27_bc71__testmultiplegenomes.RAST.CDS.1695 or Psychrobacter_glaciei_A27_bc71__testmultiplegenomes.RAST.CDS.1692 or Psychrobacter_glaciei_A27_bc71__testmultiplegenomes.RAST.CDS.1691 or Psychrobacter_glaciei_A27_bc71__testmultiplegenomes.RAST.CDS.1694

9. nonpolar amino acid transporting ATPase (R_rxn05161), EC 3.6.3.22
   ATP [cytosol] + H2O [cytosol] + L-Leucine [extracellular space] => H+ [cytosol] + ADP [cytosol] + Phosphate [cytosol] + L-Leucine [cytosol]
   Genes: Psychrobacter_glaciei_A27_bc71__testmultiplegenomes.RAST.CDS.444 or Psychrobacter_glaciei_A27_bc71__testmultiplegenomes.RAST.CDS.440 or Psychrobacter_glaciei_A27_bc71__testmultiplegenomes.RAST.CDS.441 or Psychrobacter_glaciei_A27_bc71__testmultiplegenomes.RAST.CDS.439 or Psychrobacter_glaciei_A27_bc71__testmultiplegenomes.RAST.CDS.442

10. TRANS RXNBWI 115637cemaizeexpLEU (R_rxn05243)
   H+ [extracellular space] + L-Leucine [extracellular space] <=> H+ [cytosol] + L-Leucine [cytosol]
   Genes: unknown gene

11. putrescine transport via ABC system (R_rxn05163), EC 3.6.3.31
   ATP [cytosol] + H2O [cytosol] + Putrescine [extracellular space] => H+ [cytosol] + ADP [cytosol] + Phosphate [cytosol] + Putrescine [cytosol]
   Genes: Psychrobacter_glaciei_A27_bc71__testmultiplegenomes.RAST.CDS.493 or Psychrobacter_glaciei_A27_bc71__testmultiplegenomes.RAST.CDS.490 or Psychrobacter_glaciei_A27_bc71__testmultiplegenomes.RAST.CDS.2795 or Psychrobacter_glaciei_A27_bc71__testmultiplegenomes.RAST.CDS.492 or Psychrobacter_glaciei_A27_bc71__testmultiplegenomes.RAST.CDS.491

12. ATP phosphohydrolase polar amino acid importing (R_rxn05164), EC 3.6.3.21
   ATP [cytosol] + H2O [cytosol] + L-Histidine [extracellular space] => H+ [cytosol] + ADP [cytosol] + Phosphate [cytosol] + L-Histidine [cytosol]
   Genes: (Psychrobacter_glaciei_A27_bc71__testmultiplegenomes.RAST.CDS.596 or Psychrobacter_glaciei_A27_bc71__testmultiplegenomes.RAST.CDS.597) or (Psychrobacter_glaciei_A27_bc71__testmultiplegenomes.RAST.CDS.1976 or Psychrobacter_glaciei_A27_bc71__testmultiplegenomes.RAST.CDS.1975) or (Psychrobacter_glaciei_A27_bc71__testmultiplegenomes.RAST.CDS.1976 or Psychrobacter_glaciei_A27_bc71__testmultiplegenomes.RAST.CDS.1975) or Psychrobacter_glaciei_A27_bc71__testmultiplegenomes.RAST.CDS.1974

13. TRANS RXNBWI 115637cemaizeexpHIS (R_rxn05299)
   H+ [extracellular space] + L-Histidine [extracellular space] <=> H+ [cytosol] + L-Histidine [cytosol]
   Genes: unknown gene

14. nonpolar amino acid transporting ATPase (R_rxn05168), EC 3.6.3.22
   ATP [cytosol] + H2O [cytosol] + L-Valine [extracellular space] => H+ [cytosol] + ADP [cytosol] + Phosphate [cytosol] + L-Valine [cytosol]
   Genes: Psychrobacter_glaciei_A27_bc71__testmultiplegenomes.RAST.CDS.439 or Psychrobacter_glaciei_A27_bc71__testmultiplegenomes.RAST.CDS.444 or Psychrobacter_glaciei_A27_bc71__testmultiplegenomes.RAST.CDS.442 or Psychrobacter_glaciei_A27_bc71__testmultiplegenomes.RAST.CDS.440

15. TRANS RXNBWI 115637cemaizeexpVAL (R_rxn05669)
   H+ [extracellular space] + L-Valine [extracellular space] <=> H+ [cytosol] + L-Valine [cytosol]
   Genes: unknown gene

16. nickel transport via ABC system (R_rxn05174), EC 3.6.3.24, 7.2.2.i
   ATP [cytosol] + H2O [cytosol] + Nickel [extracellular space] => H+ [cytosol] + ADP [cytosol] + Phosphate [cytosol] + Nickel [cytosol]
   Genes: Psychrobacter_glaciei_A27_bc71__testmultiplegenomes.RAST.CDS.1882

17. thiosulfate transport via ABC system (R_rxn05176), EC 3.6.3.25, 7.3.2.d
   ATP [cytosol] + H2O [cytosol] + Thiosulfate [extracellular space] => H+ [cytosol] + ADP [cytosol] + Phosphate [cytosol] + Thiosulfate [cytosol]
   Genes: Psychrobacter_glaciei_A27_bc71__testmultiplegenomes.RAST.CDS.1826 or (Psychrobacter_glaciei_A27_bc71__testmultiplegenomes.RAST.CDS.1829 or Psychrobacter_glaciei_A27_bc71__testmultiplegenomes.RAST.CDS.1830)

18. nonpolar amino acid transporting ATPase (R_rxn05179), EC 3.6.3.22
   ATP [cytosol] + H2O [cytosol] + L-Isoleucine [extracellular space] => H+ [cytosol] + ADP [cytosol] + Phosphate [cytosol] + L-Isoleucine [cytosol]
   Genes: Psychrobacter_glaciei_A27_bc71__testmultiplegenomes.RAST.CDS.439 or Psychrobacter_glaciei_A27_bc71__testmultiplegenomes.RAST.CDS.444 or Psychrobacter_glaciei_A27_bc71__testmultiplegenomes.RAST.CDS.442 or Psychrobacter_glaciei_A27_bc71__testmultiplegenomes.RAST.CDS.440

19. TRANS RXNBWI 115637cemaizeexpILE (R_rxn05244)
   H+ [extracellular space] + L-Isoleucine [extracellular space] <=> H+ [cytosol] + L-Isoleucine [cytosol]
   Genes: unknown gene

20. D methionine transport via ABC system (R_rxn05183), EC 7.4.2.j
   ATP [cytosol] + H2O [cytosol] + D-Methionine [extracellular space] => H+ [cytosol] + ADP [cytosol] + Phosphate [cytosol] + D-Methionine [cytosol]
   Genes: Psychrobacter_glaciei_A27_bc71__testmultiplegenomes.RAST.CDS.2735 and Psychrobacter_glaciei_A27_bc71__testmultiplegenomes.RAST.CDS.2736

21. Vitamin ABC transport (R_rxn05187)
   ATP [cytosol] + H2O [cytosol] + cbl3 [extracellular space] => H+ [cytosol] + ADP [cytosol] + Phosphate [cytosol] + cbl3 [cytosol]
   Genes: Psychrobacter_glaciei_A27_bc71__testmultiplegenomes.RAST.CDS.1773

22. ATP phosphohydrolase ferric ion transporting (R_rxn05195), EC 3.6.3.30, 7.2.2.e
   ATP [cytosol] + H2O [cytosol] + Iron (Fe3+) [extracellular space] => H+ [cytosol] + ADP [cytosol] + Phosphate [cytosol] + Iron (Fe3+) [cytosol]
   Genes: unknown gene

23. Uracil permease (R_rxn05197), EC 2.A.40.-.-
   H+ [extracellular space] + Uracil [extracellular space] <=> H+ [cytosol] + Uracil [cytosol]
   Genes: Psychrobacter_glaciei_A27_bc71__testmultiplegenomes.RAST.CDS.1557

24. TRANS RXN 187ce (R_rxn05206), EC 1.A.1.-.-
   Potassium [extracellular space] <=> Potassium [cytosol]
   Genes: Psychrobacter_glaciei_A27_bc71__testmultiplegenomes.RAST.CDS.84 or Psychrobacter_glaciei_A27_bc71__testmultiplegenomes.RAST.CDS.1419 or Psychrobacter_glaciei_A27_bc71__testmultiplegenomes.RAST.CDS.497 or Psychrobacter_glaciei_A27_bc71__testmultiplegenomes.RAST.CDS.1902

25. TRANS RXNBWI 115525cemaizeexpNA plus (R_rxn05209)
   2 H+ [cytosol] + Sodium [extracellular space] <=> 2 H+ [extracellular space] + Sodium [cytosol]
   Genes: Psychrobacter_glaciei_A27_bc71__testmultiplegenomes.RAST.CDS.1252 or Psychrobacter_glaciei_A27_bc71__testmultiplegenomes.RAST.CDS.1778 or Psychrobacter_glaciei_A27_bc71__testmultiplegenomes.RAST.CDS.282 or ((Psychrobacter_glaciei_A27_bc71__testmultiplegenomes.RAST.CDS.2158 or Psychrobacter_glaciei_A27_bc71__testmultiplegenomes.RAST.CDS.2126) and Psychrobacter_glaciei_A27_bc71__testmultiplegenomes.RAST.CDS.1997) or Psychrobacter_glaciei_A27_bc71__testmultiplegenomes.RAST.CDS.1997 or (Psychrobacter_glaciei_A27_bc71__testmultiplegenomes.RAST.CDS.37 or Psychrobacter_glaciei_A27_bc71__testmultiplegenomes.RAST.CDS.38) or Psychrobacter_glaciei_A27_bc71__testmultiplegenomes.RAST.CDS.2752 or Psychrobacter_glaciei_A27_bc71__testmultiplegenomes.RAST.CDS.2740 or Psychrobacter_glaciei_A27_bc71__testmultiplegenomes.RAST.CDS.2742 or Psychrobacter_glaciei_A27_bc71__testmultiplegenomes.RAST.CDS.2739 or Psychrobacter_glaciei_A27_bc71__testmultiplegenomes.RAST.CDS.2741 or Psychrobacter_glaciei_A27_bc71__testmultiplegenomes.RAST.CDS.12 or Psychrobacter_glaciei_A27_bc71__testmultiplegenomes.RAST.CDS.370

26. Alanine Sodium symporter (R_rxn05215)
   L-Alanine [extracellular space] + Sodium [extracellular space] => L-Alanine [cytosol] + Sodium [cytosol]
   Genes: Psychrobacter_glaciei_A27_bc71__testmultiplegenomes.RAST.CDS.2895

27. TRANS RXNBWI 115637cemaizeexpL ALPHA ALANINE (R_rxn05496)
   L-Alanine [extracellular space] + H+ [extracellular space] <=> H+ [cytosol] + L-Alanine [cytosol]
   Genes: Psychrobacter_glaciei_A27_bc71__testmultiplegenomes.RAST.CDS.2895

28. nonpolar amino acid transporting ATPase (R_rxn05219), EC 3.6.3.22
   ATP [cytosol] + H2O [cytosol] + L-Methionine [extracellular space] => H+ [cytosol] + ADP [cytosol] + Phosphate [cytosol] + L-Methionine [cytosol]
   Genes: (Psychrobacter_glaciei_A27_bc71__testmultiplegenomes.RAST.CDS.2736 and Psychrobacter_glaciei_A27_bc71__testmultiplegenomes.RAST.CDS.2735) or Psychrobacter_glaciei_A27_bc71__testmultiplegenomes.RAST.CDS.2734

29. TRANS RXNBWI 115637cemaizeexpMET (R_rxn09672)
   H+ [extracellular space] + L-Methionine [extracellular space] <=> H+ [cytosol] + L-Methionine [cytosol]
   Genes: unknown gene

30. D glucose transport via PEP Pyr PTS (R_rxn05226)
   D-Glucose [extracellular space] + Phosphoenolpyruvate [cytosol] => Pyruvate [cytosol] + D-Glucose 6-phosphate [cytosol]
   Genes: unknown gene

31. folate transport via proton simport (R_rxn05255)
   Folate [extracellular space] + H+ [extracellular space] <=> H+ [cytosol] + Folate [cytosol]
   Genes: unknown gene

32. TRANS RXNBWI 115637cemaizeexpTHR (R_rxn05300)
   H+ [extracellular space] + L-Threonine [extracellular space] <=> H+ [cytosol] + L-Threonine [cytosol]
   Genes: unknown gene

33. TRANS RXNBWI 115637cemaizeexpTYR (R_rxn05301), EC 2.A.3.1.-
   H+ [extracellular space] + L-Tyrosine [extracellular space] <=> H+ [cytosol] + L-Tyrosine [cytosol]
   Genes: unknown gene

34. TRANS RXNBWI 115637cemaizeexpARG (R_rxn05303)
   L-Arginine [extracellular space] + H+ [extracellular space] <=> H+ [cytosol] + L-Arginine [cytosol]
   Genes: unknown gene

35. arginineornithine antiporter periplasm (R_rxn08153)
   L-Arginine [extracellular space] + Ornithine [cytosol] <=> Ornithine [extracellular space] + L-Arginine [cytosol]
   Genes: Psychrobacter_glaciei_A27_bc71__testmultiplegenomes.RAST.CDS.359 or Psychrobacter_glaciei_A27_bc71__testmultiplegenomes.RAST.CDS.1710

36. ornithine transport via ABC system (R_rxn05156), EC 3.6.3.21
   ATP [cytosol] + H2O [cytosol] + Ornithine [extracellular space] => H+ [cytosol] + ADP [cytosol] + Phosphate [cytosol] + Ornithine [cytosol]
   Genes: Psychrobacter_glaciei_A27_bc71__testmultiplegenomes.RAST.CDS.597 or Psychrobacter_glaciei_A27_bc71__testmultiplegenomes.RAST.CDS.596

37. TRANS RXNBWI 115637cemaizeexpPHE (R_rxn05306), EC 2.A.3.1.-
   H+ [extracellular space] + L-Phenylalanine [extracellular space] <=> H+ [cytosol] + L-Phenylalanine [cytosol]
   Genes: unknown gene

38. TRANS RXNBWI 115637cemaizeexpSER (R_rxn05307), EC 2.A.42.-.-
   H+ [extracellular space] + L-Serine [extracellular space] <=> H+ [cytosol] + L-Serine [cytosol]
   Genes: unknown gene

39. Pantothenate reversible transport via proton symport (R_rxn05308)
   H+ [extracellular space] + pnto_R [extracellular space] <=> H+ [cytosol] + pnto_R [cytosol]
   Genes: unknown gene

40. Nicotinate transport Plasma membrane (R_rxn05310)
   Nicotinate [extracellular space] <=> Nicotinate [cytosol]
   Genes: unknown gene

41. Inorganic phosphate transporter (R_rxn05312), EC 2.A.20.-.-
   H+ [cytosol] + Phosphate [cytosol] => H+ [extracellular space] + Phosphate [extracellular space]
   Genes: Psychrobacter_glaciei_A27_bc71__testmultiplegenomes.RAST.CDS.1137

42. TRANS RXNBWI 115401cemaizeexpOH (R_rxn05319)
   H2O [extracellular space] <=> H2O [cytosol]
   Genes: unknown gene

43. TRANS RXN 173ce (R_rxn05466)
   Ammonium [extracellular space] <=> Ammonium [cytosol]
   Genes: Psychrobacter_glaciei_A27_bc71__testmultiplegenomes.RAST.CDS.3011

44. CO2 transporter via diffusion (R_rxn05467)
   CO2 [extracellular space] <=> CO2 [cytosol]
   Genes: unknown gene

45. TRANS RXNAVI 26568ce (R_rxn05468)
   O2 [extracellular space] => O2 [cytosol]
   Genes: unknown gene

46. acetoacetate transport via proton symport (R_rxn05484)
   Acetoacetate [extracellular space] + H+ [extracellular space] <=> H+ [cytosol] + Acetoacetate [cytosol]
   Genes: Psychrobacter_glaciei_A27_bc71__testmultiplegenomes.RAST.CDS.2145

47. D alanine transport via proton symport (R_rxn05494), EC 2.A.3.1.-
   D-Alanine [extracellular space] + H+ [extracellular space] <=> H+ [cytosol] + D-Alanine [cytosol]
   Genes: Psychrobacter_glaciei_A27_bc71__testmultiplegenomes.RAST.CDS.2895

48. TRANS RXNBWI 115637cemaizeexpASN (R_rxn05508)
   L-Asparagine [extracellular space] + H+ [extracellular space] <=> H+ [cytosol] + L-Asparagine [cytosol]
   Genes: unknown gene

49. calcium transport inout via proton antiporter (R_rxn05514), EC 2.A.19.-.-
   H+ [extracellular space] + Calcium [cytosol] <=> H+ [cytosol] + Calcium [extracellular space]
   Genes: Psychrobacter_glaciei_A27_bc71__testmultiplegenomes.RAST.CDS.401

50. ATP phosphohydrolase vitamin B12 importing (R_rxn05515), EC 3.6.3.33
   ATP [cytosol] + H2O [cytosol] + Cob II alamin C62H88CoN13O14P [extracellular space] => H+ [cytosol] + ADP [cytosol] + Phosphate [cytosol] + Cob II alamin C62H88CoN13O14P [cytosol]
   Genes: Psychrobacter_glaciei_A27_bc71__testmultiplegenomes.RAST.CDS.1773

51. Cadmium translocating P type ATPase (R_rxn05516), EC 3.6.3.3, 3.6.3.46, 3.A.3.-.-
   ATP [cytosol] + H2O [cytosol] + Cadmium [cytosol] => H+ [cytosol] + ADP [cytosol] + Phosphate [cytosol] + Cadmium [extracellular space]
   Genes: Psychrobacter_glaciei_A27_bc71__testmultiplegenomes.RAST.CDS.794 or Psychrobacter_glaciei_A27_bc71__testmultiplegenomes.RAST.CDS.1767 or Psychrobacter_glaciei_A27_bc71__testmultiplegenomes.RAST.CDS.3018 or Psychrobacter_glaciei_A27_bc71__testmultiplegenomes.RAST.CDS.3056 or Psychrobacter_glaciei_A27_bc71__testmultiplegenomes.RAST.CDS.2460 or Psychrobacter_glaciei_A27_bc71__testmultiplegenomes.RAST.CDS.3055

52. oligopeptide transporting ATPase (R_rxn05539), EC 3.6.3.23, 3.A.1.5.-
   ATP [cytosol] + H2O [cytosol] + Cys Gly [extracellular space] => H+ [cytosol] + ADP [cytosol] + Phosphate [cytosol] + Cys Gly [cytosol]
   Genes: Psychrobacter_glaciei_A27_bc71__testmultiplegenomes.RAST.CDS.2429 or Psychrobacter_glaciei_A27_bc71__testmultiplegenomes.RAST.CDS.2431 or Psychrobacter_glaciei_A27_bc71__testmultiplegenomes.RAST.CDS.2426 or (Psychrobacter_glaciei_A27_bc71__testmultiplegenomes.RAST.CDS.2428 or Psychrobacter_glaciei_A27_bc71__testmultiplegenomes.RAST.CDS.2427) or Psychrobacter_glaciei_A27_bc71__testmultiplegenomes.RAST.CDS.2430

53. Glycine betaine transport via proton symport reversible (R_rxn05579), EC 2.A.1.6.-
   Glycine betaine [extracellular space] + H+ [extracellular space] <=> H+ [cytosol] + Glycine betaine [cytosol]
   Genes: (Psychrobacter_glaciei_A27_bc71__testmultiplegenomes.RAST.CDS.1654 or Psychrobacter_glaciei_A27_bc71__testmultiplegenomes.RAST.CDS.1653) or Psychrobacter_glaciei_A27_bc71__testmultiplegenomes.RAST.CDS.1278

54. L methionine S oxide transport via ABC system (R_rxn05613)
   ATP [cytosol] + H2O [cytosol] + L-Methionine Sulfoxide [extracellular space] => H+ [cytosol] + ADP [cytosol] + Phosphate [cytosol] + L-Methionine Sulfoxide [cytosol]
   Genes: Psychrobacter_glaciei_A27_bc71__testmultiplegenomes.RAST.CDS.2736 and Psychrobacter_glaciei_A27_bc71__testmultiplegenomes.RAST.CDS.2735

55. L methionine R oxide transport via ABC system (R_rxn05614)
   ATP [cytosol] + H2O [cytosol] + L-methionine-R-sulfoxide [extracellular space] => H+ [cytosol] + ADP [cytosol] + Phosphate [cytosol] + L-methionine-R-sulfoxide [cytosol]
   Genes: Psychrobacter_glaciei_A27_bc71__testmultiplegenomes.RAST.CDS.2736 and Psychrobacter_glaciei_A27_bc71__testmultiplegenomes.RAST.CDS.2735

56. manganese transport in via proton symport (R_rxn05618), EC 2.A.55.-.-
   H+ [extracellular space] + Manganese [extracellular space] => H+ [cytosol] + Manganese [cytosol]
   Genes: unknown gene

57. riboflavin transport in via proton symport (R_rxn05645)
   H+ [extracellular space] + Riboflavin [extracellular space] <=> H+ [cytosol] + Riboflavin [cytosol]
   Genes: unknown gene

58. thymine transport inout via proton symport (R_rxn05659)
   H+ [extracellular space] + Thymine [extracellular space] <=> H+ [cytosol] + Thymine [cytosol]
   Genes: Psychrobacter_glaciei_A27_bc71__testmultiplegenomes.RAST.CDS.1557

59. TRANS RXNBWI 115637cemaizeexpTRP (R_rxn05663), EC 2.A.3.1.-
   H+ [extracellular space] + L-Tryptophan [extracellular space] <=> H+ [cytosol] + L-Tryptophan [cytosol]
   Genes: unknown gene